CTP biosynthesis via de novo pathway in Iodidimonas gelatinilytica

Class: Pyrimidine metabolism. Proteins placed by automatic annotation (unreviewed entries).

Sub-pathway: UDP from UMP (UMPK route)
Step 1 of 1: UMP kinase (EC 2.7.4.22). Genes: pyrH (JCM17845_17860, A0A5A7MYV7)
  UMP + ATP = UDP + ADP [RHEA:24400]

Sub-pathway: CTP from UDP
Step 2 of 2: CTP synthase (glutamine hydrolyzing) (EC 6.3.4.2). Genes: pyrG (JCM17845_18190, A0A5A7N2B5)
  UTP + L-glutamine + ATP + H2O = CTP + L-glutamate + ADP + phosphate + 2 H(+) [RHEA:26426]
